Organism: Microbulbifer aggregans. Proteins placed by automatic annotation (unreviewed entries).

Sub-pathway: (R)-lactate from methylglyoxal
Step 2 of 2: hydroxyacylglutathione hydrolase (EC 3.1.2.6). Genes: gloB_2 (AUP74_02267, A0A1C9W981)
  an S-(2-hydroxyacyl)glutathione + H2O = a 2-hydroxy carboxylate + glutathione + H(+) [RHEA:21864]

Pathway: methylglyoxal degradation (secondary metabolite metabolism) in Microbulbifer aggregans.
